MapMan bin: Lipid metabolism > lipid degradation > phospholipase activities > phospholipase D activities
Species: Daucus carota
Database: MapMan bin assignment (PLAZA 5.0)
Identifier: 5.7.2.4
Parent bin: Lipid metabolism > lipid degradation > phospholipase activities
Child terms with annotated genes: Lipid metabolism > lipid degradation > phospholipase activities > phospholipase D activities > phospholipase D (PLD-alpha) (5); Lipid metabolism > lipid degradation > phospholipase activities > phospholipase D activities > phospholipase D (PLD-beta/gamma) (3); Lipid metabolism > lipid degradation > phospholipase activities > phospholipase D activities > phospholipase D (PLD-delta) (2); Lipid metabolism > lipid degradation > phospholipase activities > phospholipase D activities > phospholipase D (PLD-epsilon) (1); Lipid metabolism > lipid degradation > phospholipase activities > phospholipase D activities > phospholipase D (PLD-zeta) (3)

Lipid metabolism > lipid degradation > phospholipase activities > phospholipase D activities > phospholipase D (PLD-alpha) (5):
DCAR_006218, DCAR_014885, DCAR_016258, DCAR_021333, DCAR_025506

Lipid metabolism > lipid degradation > phospholipase activities > phospholipase D activities > phospholipase D (PLD-beta/gamma) (3):
DCAR_000895, DCAR_006769, DCAR_015929

Lipid metabolism > lipid degradation > phospholipase activities > phospholipase D activities > phospholipase D (PLD-delta) (2):
DCAR_011581 DCAR_013895

Lipid metabolism > lipid degradation > phospholipase activities > phospholipase D activities > phospholipase D (PLD-epsilon) (1):
- DCAR_026381

Lipid metabolism > lipid degradation > phospholipase activities > phospholipase D activities > phospholipase D (PLD-zeta) (3):
DCAR_002487, DCAR_030494, DCAR_014258
